flavonol biosynthesis

Organism: Capsicum annuum
Source: CannuumCyc enzyme list, placed on PMN pathways by enzyme name (computationally predicted pathway/genome database)

Reaction steps:
1. (+)-dihydrokaempferol + NADPH + dioxygen => (+)-taxifolin + NADP+ + H2O (EC 1.14.13.21; RXN-525)
   enzyme: flavonoid 3'-monooxygenase, encoded by CA11g15470, CA00g29960, CA03g28640, CA00g75040, CA03g07910, CA03g29350, CA03g35170, CA04g12020, CA04g13900, CA04g13910, CA08g08610
2. (+)-taxifolin + dioxygen + NADPH + H+ => (+)-dihydromyricetin + NADP+ + H2O (EC 1.14.13; RXN-13718)
   no enzyme is linked to this step in the database
3. (+)-dihydrokaempferol + 2 dioxygen + 2 NADPH + H+ => (+)-dihydromyricetin + 2 NADP+ + 2 H2O (EC 1.14.13.88; RXN-7782)
   no enzyme is linked to this step in the database
4. (+)-dihydromyricetin + 2-oxoglutarate + dioxygen => myricetin + succinate + CO2 + H2O (EC 1.14.20.6; RXN-8450)
   no enzyme is linked to this step in the database
   follows step 2
5. (+)-dihydrokaempferol + 2-oxoglutarate + dioxygen => kaempferol + succinate + CO2 + H2O + H+ (EC 1.14.11.23; RXN1F-93)
   enzyme: Flavonol synthase, encoded by CA10g11010, CA10g13930, CA06g19050, CA01g05800, CA03g31470, CA04g08330, CA09g02560, CA09g02570
6. kaempferol + NADPH + H+ + dioxygen => quercetin + NADP+ + H2O (EC 1.14.13.21; RXN-12510)
   no enzyme is linked to this step in the database
7. (+)-taxifolin + 2-oxoglutarate + dioxygen => quercetin + succinate + CO2 + H2O (EC 1.14.20.6; RXN-527)
   enzyme: Flavonol synthase, encoded by CA10g11010, CA10g13930, CA06g19050, CA01g05800, CA03g31470, CA04g08330, CA09g02560, CA09g02570
   follows step 1

Genes (19): CA11g15470, CA00g29960, CA03g28640, CA00g75040, CA03g07910, CA03g29350, CA03g35170, CA04g12020, CA04g13900, CA04g13910, CA08g08610, CA10g11010, CA10g13930, CA06g19050, CA01g05800, CA03g31470, CA04g08330, CA09g02560, CA09g02570

Identifier: PWY-3101
Pathway class: Flavonol Biosynthesis
Linked pathways: (+)-dihydrokaempferol -> syringetin biosynthesis -> flavonoid biosynthesis
Evidence in the reference record: experimental
References: PMID 20357139

Summary (from the reference record of this pathway):
3 major flavonoids have been described from leaves of greenhouse grown Arabidopsis (ecotype Ws): (1) kaempferol-3-O-gentiobioside-7-rhamnoside, (2) kampferol 3-O-β-D-glucopyranoside-7-O-α-L-rhamnopyranoside and (3) kaempferol 3-O-α-L-rhamnopyranoside-7-O-α-L-rhmnopyranoside. The exact sequence of reactions is not known; here, one of the possibilities is given [PMID 10514319]. In seeds, quercetin is the primary flavonol and kaempferol is the main flavonol in whole flowers, discussed in [PMID 9112784].
